Organism: Hondaea fermentalgiana. Proteins placed by automatic annotation (unreviewed entries).

Sub-pathway: (R)-mevalonate from acetyl-CoA
Step 2 of 3: hydroxymethylglutaryl-CoA synthase (EC 2.3.3.10). Genes: FCC1311_114061 (A0A2R5G156)
  acetoacetyl-CoA + acetyl-CoA + H2O = (3S)-3-hydroxy-3-methylglutaryl-CoA + CoA + H(+) [RHEA:10188]

Pathway: (R)-mevalonate biosynthesis (metabolic intermediate biosynthesis) in Hondaea fermentalgiana.
